Organism: Planococcus rifietoensis. Proteins placed by automatic annotation (unreviewed entries).

Sub-pathway: CoA from (R)-pantothenate
Step 1 of 5: pantothenate kinase (EC 2.7.1.33). Genes: coaX (AUC31_09965, A0A0U2XQV8)
  (R)-pantothenate + ATP = (R)-4'-phosphopantothenate + ADP + H(+) [RHEA:16373]
Step 3 of 5: phosphopantothenoylcysteine decarboxylase (EC 4.1.1.36); phosphopantothenate--cysteine ligase (CTP) (EC 6.3.2.5). Genes: coaBC (AUC31_17155, A0A0U2XW29)
  N-[(R)-4-phosphopantothenoyl]-L-cysteine + H(+) = (R)-4'-phosphopantetheine + CO2 [RHEA:16793]
  (R)-4'-phosphopantothenate + L-cysteine + CTP = N-[(R)-4-phosphopantothenoyl]-L-cysteine + CMP + diphosphate + H(+) [RHEA:19397]
Step 4 of 5: pantetheine-phosphate adenylyltransferase (EC 2.7.7.3). Genes: coaD (AUC31_16910, A0A0U2N7J6)
  (R)-4'-phosphopantetheine + ATP + H(+) = 3'-dephospho-CoA + diphosphate [RHEA:19801]
Step 5 of 5: dephospho-CoA kinase (EC 2.7.1.24). Genes: coaE (AUC31_03415, A0A0U2YNR3)
  3'-dephospho-CoA + ATP = ADP + CoA + H(+) [RHEA:18245]

Pathway: coenzyme A biosynthesis (cofactor biosynthesis) in Planococcus rifietoensis.
